# ENSOARG00020002333
Organism: Ovis aries

Ligands in cell-cell communication lists:
- ADAMTS13: listed by ConnectomeDB2025; inferred from the human pair; PMID 19389207
- COMP: listed by ConnectomeDB2025; inferred from the human pair; PMID 30231922
- ENSOARG00020000744: listed by ConnectomeDB2025; inferred from the human pair; PMID 11141076
- ENSOARG00020028227: listed by ConnectomeDB2025; inferred from the human pair; PMID 36178190
- LY6H: listed by ConnectomeDB2025; inferred from the human pair; PMID 36178190
- S100A12: listed by ConnectomeDB2025; inferred from the human pair; PMID 27734162
- S100A8: listed by ConnectomeDB2025; inferred from the human pair; PMID 11141076
- SCRG1: listed by ConnectomeDB2025; inferred from the human pair; PMID 36178190
- THBS1: listed by ConnectomeDB2025; inferred from the human pair; PMID 10487979, 10772961, 1379600, 21536744, 33997182
- THBS2: listed by ConnectomeDB2025; inferred from the human pair; PMID 20714802
- VWC2L: listed by ConnectomeDB2025; inferred from the human pair; PMID 36178190